Minicystis-rosea (paromita98/RECONSTRUCTION-OF-GENOME-SCALE-METABOLIC-MODEL): digitoxigenin biosynthesis
Organism: Minicystis rosea
14 reactions.

reaction | equation | compartment | EC | gene rule | PMID
rxn01583_c0: 5alpha-pregnane-3,20-dione:NADP+ 5-oxidoreductase | H+ + NADPH + Progesterone -> NADP + 5alpha-Pregnane-3,20-dione | cytosol | 1.3.1.22, 1.3.1.4, 1.3.1.30 | - | -
rxn01588_c0: 3-Oxo-5beta-steroid:NADP+ delta4-oxidoreductase | H+ + NADPH + Progesterone -> NADP + 5beta-Pregnane-3,20-dione | cytosol | 1.3.1.3, 1.3.1.23 | - | -
rxn01900_c0: 5beta-Cholestan-3-one:NADP+ 4,5-oxidoreductase | H+ + NADPH + Cholestenone -> NADP + Coprostan-3-one | cytosol | 1.3.1.3, 1.3.1.23 | - | -
rxn01901_c0: 5alpha-cholestan-3-one:NADP+ delta4-oxidoreductase | H+ + NADPH + Cholestenone -> NADP + 5alpha-Cholestan-3-one | cytosol | 1.3.1.22, 1.3.1.4, 1.3.1.30 | - | -
rxn02039_c0: 11beta,17alpha,21-Trihydroxy-5beta-pregnane-3,20-dione:NADP+ delta4-oxidoreductase | H+ + NADPH + Cortisol -> NADP + 5beta-Pregnane-11beta,17alpha,21-triol-3,20-dione | cytosol | 1.3.1.3, 1.3.1.23 | - | -
rxn02069_c0: 4,5alpha-dihydrocortisone:NADP+ delta4-oxidoreductase | H+ + NADPH + Cortisone -> NADP + 4,5alpha-Dihydrocortisone | cytosol | 1.3.1.22, 1.3.1.4, 1.3.1.30 | - | -
rxn02070_c0: 17alpha,21-dihydroxy-5beta-pregnane-3,11,20-trione:NADP+ delta4-oxidoreductase | H+ + NADPH + Cortisone -> NADP + 4,5beta-Dihydrocortisone | cytosol | 1.3.1.3, 1.3.1.23 | - | -
rxn02636_c0: 11beta,21-Dihydroxy-3,20-oxo-5beta-pregnan-18-al:NADP+ delta4-oxidoreductase | NADP + 11beta,21-Dihydroxy-3,20-oxo-5beta-pregnan-18-al -> H+ + NADPH + Aldosterone | cytosol | 1.3.1.3, 1.3.1.23 | - | -
rxn03291_c0: 7alpha-Hydroxy-5beta-cholestan-3-one:NADP+ delta4-oxidoreductase | H+ + NADPH + 7alpha-Hydroxycholest-4-en-3-one -> NADP + 7alpha-Hydroxy-5beta-cholestan-3-one | cytosol | 1.3.1.3, 1.3.1.23 | - | -
rxn03294_c0: 7alpha,12alpha-Dihydroxy-5beta-cholestan-3-one:NADP+ delta4-oxidoreductase | H+ + NADPH + 7alpha,12alpha-Dihydroxycholest-4-en-3-one -> NADP + 7alpha,12alpha-Dihydroxy-5beta-cholestan-3-one | cytosol | 1.3.1.3, 1.3.1.23 | - | -
rxn14099_c0: 5beta-androstane-3,17-dione:NADP+ 4,5-oxidoreductase | H+ + NADPH + Androstenedione -> NADP + 5beta-Androstane-3,17-dione | cytosol | 1.3.1.3, 1.3.1.23 | - | -
rxn14291_c0: 5beta-dihydrotestosterone:NADP+ 4,5-oxidoreductase | H+ + NADPH + Testosterone -> NADP + 5beta-Dihydrotestosterone | cytosol | 1.3.1.3, 1.3.1.23 | - | -
rxn14322_c0: 5alpha-Dihydrodeoxycorticosterone:NADP+ 5-oxidoreductase | H+ + NADPH + DOC -> NADP + Allopregnane-21-ol-3,20-dione | cytosol | 1.3.1.22, 1.3.1.4, 1.3.1.30 | - | -
rxn14379_c0: 11beta,21-dihydroxy-5beta-pregnane-3,20-dione:NADP+4,5-oxidoreductase | H+ + NADPH + Corticosterone -> NADP + 5beta-Pregnane-11beta,21-diol-3,20-dione | cytosol | 1.3.1.3, 1.3.1.23 | - | -